Oxalate degradation in Amycolatopsis eburnea

Class: Metabolic intermediate degradation. Proteins placed by automatic annotation (unreviewed entries).

Sub-pathway: CO(2) and formate from oxalate
Step 1 of 2: formyl-CoA transferase (EC 2.8.3.16). Genes: frc (EIY87_46975, A0A3R9F1M8)
  formyl-CoA + oxalate = oxalyl-CoA + formate [RHEA:16545]
